Organism: Rhizobacter terrae. Proteins placed by automatic annotation (unreviewed entries).

Sub-pathway: D-glycero-alpha-D-manno-heptose 7-phosphate and D-glycero-beta-D-manno-heptose 7-phosphate from sedoheptulose 7-phosphate
Step 1 of 1: D-sedoheptulose-7-phosphate isomerase (EC 5.3.1.28). Genes: gmhA (DZC73_13225, A0A3N7HPX1)
  2 D-sedoheptulose 7-phosphate = D-glycero-alpha-D-manno-heptose 7-phosphate + D-glycero-beta-D-manno-heptose 7-phosphate [RHEA:27489]

Pathway: D-glycero-D-manno-heptose 7-phosphate biosynthesis (carbohydrate biosynthesis) in Rhizobacter terrae.
